A KEGG organism pathway
Organism: Radiobacillus deserti (Prokaryotes > Bacteria > Bacilli > Radiobacillus)
Derived from the reference map by orthology, which does not show that the pathway is active here.

## Reaction sequence 1
1. L-Methionine => S-Adenosyl-L-methionine. Orthophosphate + Diphosphate + S-Adenosyl-L-methionine <=> ATP + L-Methionine + H2O (R00177, EC 2.5.1.6). Catalysed by S-adenosylmethionine synthetase: FN924_12475.
2. S-Adenosyl-L-methionine <=> S-Adenosyl-L-homocysteine (R10404, EC 2.1.1.-). Catalysed by putative AdoMet-dependent methyltransferase: FN924_05315.
3. S-Adenosyl-L-homocysteine => S-Ribosyl-L-homocysteine. S-Adenosyl-L-homocysteine + H2O <=> S-Ribosyl-L-homocysteine + Adenine (R00194, EC 3.2.2.9). Catalysed by adenosylhomocysteine nucleosidase: mtnN (FN924_11120).
4. S-Ribosyl-L-homocysteine => L-Homocysteine. S-Ribosyl-L-homocysteine <=> (S)-4,5-Dihydroxypentane-2,3-dione + L-Homocysteine (R01291, EC 4.4.1.21). Catalysed by S-ribosylhomocysteine lyase: FN924_05320.
5. L-Homocysteine => L-Cystathionine. O-Acetyl-L-serine + L-Homocysteine <=> L-Cystathionine + Acetate (R10305, EC 2.5.1.134). Catalysed by cystathionine beta-synthase (O-acetyl-L-serine): cysK (FN924_05325).
6. L-Cystathionine <=> L-Cysteine. L-Cystathionine + H2O <=> L-Cysteine + Ammonia + 2-Oxobutanoate (R01001, EC 4.4.1.1). Catalysed by cystathionine gamma-lyase / homocysteine desulfhydrase: FN924_05330.

## Reaction sequence 2
1. L-Serine <=> O-Acetyl-L-serine. L-Serine + Acetyl-CoA <=> O-Acetyl-L-serine + CoA (R00586, EC 2.3.1.30). Catalysed by serine O-acetyltransferase: cysE (FN924_00650).
2. O-Acetyl-L-serine + Hydrogen sulfide => L-Cysteine. O-Acetyl-L-serine + Hydrogen sulfide <=> L-Cysteine + Acetate (R00897, EC 2.5.1.47). Catalysed by cysteine synthase: cysK (FN924_09200), cysK (FN924_00490).

## Reaction sequence 3 (genes listed for only part of it)
1. L-Aspartate => 4-Phospho-L-aspartate. ATP + L-Aspartate <=> ADP + 4-Phospho-L-aspartate (R00480, EC 2.7.2.4). Catalysed by aspartate kinase: dapG (FN924_08615), FN924_10345.
2. 4-Phospho-L-aspartate => L-Aspartate 4-semialdehyde. L-Aspartate 4-semialdehyde + Orthophosphate + NADP+ <=> 4-Phospho-L-aspartate + NADPH + H+ (R02291, EC 1.2.1.11). Catalysed by aspartate-semialdehyde dehydrogenase: asd (FN924_08610).
3. L-Aspartate 4-semialdehyde <=> L-Homoserine. L-Homoserine + NAD+ <=> L-Aspartate 4-semialdehyde + NADH + H+ (R01773, EC 1.1.1.3). Catalysed by homoserine dehydrogenase: FN924_14080, FN924_17755, FN924_12745. Alternatively: L-Homoserine + NADP+ <=> L-Aspartate 4-semialdehyde + NADPH + H+ (R01775, EC 1.1.1.3). Catalysed by homoserine dehydrogenase: FN924_14080, FN924_17755, FN924_12745.
4. L-Homoserine <=> O-Succinyl-L-homoserine. Succinyl-CoA + L-Homoserine <=> CoA + O-Succinyl-L-homoserine (R01777, EC 2.3.1.46). Catalysed by homoserine O-acetyltransferase/O-succinyltransferase: FN924_14110.
5. O-Succinyl-L-homoserine => L-Cystathionine. O-Succinyl-L-homoserine + L-Cysteine <=> L-Cystathionine + Succinate (R03260, EC 2.5.1.48). Catalysed by cystathionine gamma-synthase: FN924_17765.
6. From the product of step 3: L-Homoserine => O-Phospho-L-homoserine. ATP + L-Homoserine <=> ADP + O-Phospho-L-homoserine (R01771, EC 2.7.1.39). Catalysed by homoserine kinase: FN924_12735.
7. O-Phospho-L-homoserine => L-Cystathionine. Reaction R13363. No gene is listed for this step.
8. L-Cystathionine => L-Homocysteine. L-Cystathionine + H2O <=> L-Homocysteine + Ammonia + Pyruvate (R01286, EC 4.4.1.13). Catalysed by cysteine-S-conjugate beta-lyase: FN924_12620.
9. L-Homocysteine => L-Methionine. Reaction R00946 or R04405. No gene is listed for this step.

## Further reactions
* S-Adenosyl-L-methionine => S-Adenosylmethioninamine. S-Adenosyl-L-methionine + H+ <=> S-Adenosylmethioninamine + CO2 (R00178, EC 4.1.1.50). Catalysed by S-adenosylmethionine decarboxylase: FN924_11915.
* S-Adenosylmethioninamine => 5'-Methylthioadenosine. S-Adenosylmethioninamine + Putrescine <=> 5'-Methylthioadenosine + Spermidine (R01920, EC 2.5.1.16). Catalysed by spermidine synthase: FN924_12050, speE (FN924_16840).
* 5'-Methylthioadenosine => 5-Methylthio-D-ribose. 5'-Methylthioadenosine + H2O <=> Adenine + 5-Methylthio-D-ribose (R01401, EC 3.2.2.9). Catalysed by adenosylhomocysteine nucleosidase: mtnN.
* 5-Methylthio-D-ribose => S-Methyl-5-thio-D-ribose 1-phosphate. ATP + 5-Methylthio-D-ribose <=> ADP + S-Methyl-5-thio-D-ribose 1-phosphate (R04143, EC 2.7.1.100). Catalysed by 5-methylthioribose kinase: mtnK (FN924_14835).
* 5'-Methylthioadenosine => S-Methyl-5-thio-D-ribose 1-phosphate. 5'-Methylthioadenosine + Orthophosphate <=> Adenine + S-Methyl-5-thio-D-ribose 1-phosphate (R01402, EC 2.4.2.28). Catalysed by purine-nucleoside/S-methyl-5'-thioadenosine phosphorylase / adenosine deaminase: pgeF (FN924_07935).
* S-Adenosyl-L-methionine => S-Adenosyl-L-homocysteine. S-Adenosyl-L-methionine + DNA cytosine <=> S-Adenosyl-L-homocysteine + 5-Methylcytosine in DNA (R04858, EC 2.1.1.37). Catalysed by DNA (cytosine-5)-methyltransferase 1: FN924_18470.
* Methanethiol => L-Methionine. O-Acetyl-L-homoserine + Methanethiol <=> L-Methionine + Acetate (R00651, EC 2.5.1.49). Catalysed by O-acetylhomoserine (thiol)-lyase: FN924_17125, FN924_14105.
* L-Homoserine => O-Acetyl-L-homoserine. Acetyl-CoA + L-Homoserine <=> CoA + O-Acetyl-L-homoserine (R01776, EC 2.3.1.31). Catalysed by homoserine O-acetyltransferase/O-succinyltransferase: FN924_14110.
* O-Acetyl-L-homoserine => L-Homocysteine. O-Acetyl-L-homoserine + Hydrogen sulfide <=> L-Homocysteine + Acetate (R01287, EC 2.5.1.49). Catalysed by O-acetylhomoserine (thiol)-lyase: FN924_17125, FN924_14105.
* O-Acetyl-L-homoserine => L-Homocysteine. O-Acetyl-L-homoserine + Thiosulfate + Thioredoxin + H+ <=> L-Homocysteine + Sulfite + Thioredoxin disulfide + Acetate (R02026). Catalysed by cystathionine gamma-synthase: FN924_17765; O-acetylhomoserine (thiol)-lyase: FN924_17125, FN924_14105.
* O-Acetyl-L-homoserine => L-Cystathionine. O-Acetyl-L-homoserine + L-Cysteine <=> L-Cystathionine + Acetate (R03217, EC 2.5.1.48). Catalysed by cystathionine gamma-synthase: FN924_17765.
* O-Succinyl-L-homoserine => 2-Oxobutanoate. O-Succinyl-L-homoserine + H2O <=> 2-Oxobutanoate + Succinate + Ammonia (R00999, EC 2.5.1.48). Catalysed by cystathionine gamma-synthase: FN924_17765.
* 2-Oxobutanoate <=> (S)-2-Aminobutanoate. (S)-2-Aminobutanoate + 2-Oxoglutarate <=> 2-Oxobutanoate + L-Glutamate (R10991, EC 2.6.1.42). Catalysed by branched-chain amino acid aminotransferase: FN924_09140, ilvE (FN924_07345).
* O-Succinyl-L-homoserine => L-Homocysteine. O-Succinyl-L-homoserine + Hydrogen sulfide <=> L-Homocysteine + Succinate (R01288, EC 2.5.1.48). Catalysed by cystathionine gamma-synthase: FN924_17765.
* L-Cysteine <=> Pyruvate. L-Cysteine + H2O <=> Hydrogen sulfide + Pyruvate + Ammonia (R00782, EC 4.4.1.1, 4.4.1.13). Catalysed by cysteine-S-conjugate beta-lyase: FN924_12620; cystathionine gamma-lyase / homocysteine desulfhydrase: FN924_05330.
* 3-Sulfino-L-alanine => 3-Sulfinylpyruvate. 3-Sulfino-L-alanine + 2-Oxoglutarate <=> 3-Sulfinylpyruvate + L-Glutamate (R02619, EC 2.6.1.1). Catalysed by aspartate aminotransferase: FN924_09700.
* Mercaptopyruvate => 3-Mercaptolactate. 3-Mercaptolactate + NAD+ <=> Mercaptopyruvate + NADH + H+ (R03104, EC 1.1.1.27). Catalysed by L-lactate dehydrogenase: FN924_14075.
* Mercaptopyruvate => Pyruvate. Mercaptopyruvate + Thioredoxin <=> Hydrogen sulfide + Pyruvate + Thioredoxin disulfide (R03105, EC 2.8.1.2). Catalysed by thiosulfate/3-mercaptopyruvate sulfurtransferase: FN924_18405.
* L-Cysteine <=> Mercaptopyruvate. L-Cysteine + 2-Oxoglutarate <=> Mercaptopyruvate + Glutamate (R00896, EC 2.6.1.1). Catalysed by aspartate aminotransferase: FN924_09700.
* L-Cysteate <=> 3-Sulfopyruvate. L-Cysteate + 2-Oxoglutarate <=> 3-Sulfopyruvate + L-Glutamate (R02433, EC 2.6.1.1). Catalysed by aspartate aminotransferase: FN924_09700.
* L-Cysteine <=> D-Cysteine (R00903, EC 5.1.1.10). Catalysed by amino-acid racemase: FN924_15805.
* L-Cystine => Thiocysteine. L-Cystine + H2O <=> Pyruvate + Ammonia + Thiocysteine (R02408, EC 4.4.1.1, 4.4.1.13). Catalysed by cysteine-S-conjugate beta-lyase: FN924_12620; cystathionine gamma-lyase / homocysteine desulfhydrase: FN924_05330.
* L-Serine => Dehydroalanine. L-Serine <=> Dehydroalanine + H2O (R00590, EC 4.3.1.17). Catalysed by L-serine dehydratase: sdaAB (FN924_08140), sdaAA (FN924_08145).
* 3-Phosphonooxypyruvate <=> 3-Phospho-D-glycerate. 3-Phospho-D-glycerate + NAD+ <=> 3-Phosphonooxypyruvate + NADH + H+ (R01513, EC 1.1.1.95). Catalysed by D-3-phosphoglycerate dehydrogenase / 2-oxoglutarate reductase: FN924_18650.
* O-Phospho-L-serine => L-Cysteine. O-Phospho-L-serine + Hydrogen sulfide <=> L-Cysteine + Orthophosphate (R07274, EC 2.5.1.47). Catalysed by cysteine synthase: cysK.
* L-Methionine S-oxide => L-Methionine. L-Methionine + Thioredoxin disulfide + H2O <=> L-Methionine S-oxide + Thioredoxin (R02025, EC 1.8.4.14). Catalysed by L-methionine (R)-S-oxide reductase: FN924_12145.
* (S)-3-Sulfolactate <=> 3-Sulfopyruvate. (S)-3-Sulfolactate + NAD+ <=> 3-Sulfopyruvate + NADH + H+ (R05693, EC 1.1.1.310). Catalysed by (S)-sulfolactate dehydrogenase: FN924_15335.
* (2R)-3-Sulfolactate <=> 3-Sulfopyruvate. (2R)-3-Sulfolactate + NAD+ <=> 3-Sulfopyruvate + NADH + H+ (R07136, EC 1.1.1.37). Catalysed by malate dehydrogenase: mdh (FN924_11950).

Name of this pathway: Cysteine and methionine metabolism - Radiobacillus deserti
KEGG pathway aqt00270
Class: Metabolism > Amino acid metabolism

Cysteine and methionine are sulfur-containing amino acids. Cysteine is synthesized from serine through different pathways in different organism groups. In bacteria and plants, cysteine is converted from serine (via acetylserine) by transfer of hydrogen sulfide. In animals, methionine-derived homocysteine is used as sulfur source and its condensation product with serine (cystathionine) is converted to cysteine. Cysteine is metabolized to pyruvate in multiple routes. Methionine is an essential amino acid, which animals cannot synthesize. In bacteria and plants, methionine is synthesized from aspartate. S-Adenosylmethionine (SAM), synthesized from methionine and ATP, is a methyl group donor in many important transfer reactions including DNA methylation for regulation of gene expression. SAM may also be used to regenerate methionine in the methionine salvage pathway.

## Modules complete in this genome
* Cysteine biosynthesis, serine => cysteine (M00021)
* Cysteine biosynthesis, methionine => cysteine (M00609)
